L-histidine biosynthesis in Micromonospora taraxaci

Class: Amino-acid biosynthesis. Proteins placed by automatic annotation (unreviewed entries).

Sub-pathway: L-histidine from 5-phospho-alpha-D-ribose 1-diphosphate
Step 1 of 9: ATP phosphoribosyltransferase (EC 2.4.2.17). Genes: hisG (FHU34_114496, A0A561W5G4)
  1-(5-phospho-beta-D-ribosyl)-ATP + diphosphate = 5-phospho-alpha-D-ribose 1-diphosphate + ATP [RHEA:18473]
Step 2 of 9: phosphoribosyl-ATP diphosphatase (EC 3.6.1.31). Genes: hisE (FHU34_114497, A0A561W5H9)
  1-(5-phospho-beta-D-ribosyl)-ATP + H2O = 1-(5-phospho-beta-D-ribosyl)-5'-AMP + diphosphate + H(+) [RHEA:22828]
Step 3 of 9: phosphoribosyl-AMP cyclohydrolase (EC 3.5.4.19); phosphoribosyl-ATP diphosphatase (EC 3.6.1.31). Genes: hisI (FHU34_112095, A0A561VYR6)
  1-(5-phospho-beta-D-ribosyl)-5'-AMP + H2O = 1-(5-phospho-beta-D-ribosyl)-5-[(5-phospho-beta-D-ribosylamino)methylideneamino]imidazole-4-carboxamide [RHEA:20049]
  1-(5-phospho-beta-D-ribosyl)-ATP + H2O = 1-(5-phospho-beta-D-ribosyl)-5'-AMP + diphosphate + H(+) [RHEA:22828]
Step 4 of 9: 1-(5-phosphoribosyl)-5-[(5-phosphoribosylamino)methylideneamino]imidazole-4-carboxamide isomerase (EC 5.3.1.16). Genes: hisA (FHU34_112077, A0A561VYQ7)
  1-(5-phospho-beta-D-ribosyl)-5-[(5-phospho-beta-D-ribosylamino)methylideneamino]imidazole-4-carboxamide = 5-[(5-phospho-1-deoxy-D-ribulos-1-ylimino)methylamino]-1-(5-phospho-beta-D-ribosyl)imidazole-4-carboxamide [RHEA:15469]
Step 5 of 9: imidazole glycerol-phosphate synthase (EC 4.3.2.10). Genes: hisF (FHU34_112082, A0A561VYR3)
  5-[(5-phospho-1-deoxy-D-ribulos-1-ylimino)methylamino]-1-(5-phospho-beta-D-ribosyl)imidazole-4-carboxamide + L-glutamine = D-erythro-1-(imidazol-4-yl)glycerol 3-phosphate + 5-amino-1-(5-phospho-beta-D-ribosyl)imidazole-4-carboxamide + L-glutamate + H(+) [RHEA:24793]
Step 5 of 9: imidazole glycerol-phosphate synthase (EC 4.3.2.10); glutaminase (EC 3.5.1.2). Genes: hisH (FHU34_112075, A0A561VYP9)
  5-[(5-phospho-1-deoxy-D-ribulos-1-ylimino)methylamino]-1-(5-phospho-beta-D-ribosyl)imidazole-4-carboxamide + L-glutamine = D-erythro-1-(imidazol-4-yl)glycerol 3-phosphate + 5-amino-1-(5-phospho-beta-D-ribosyl)imidazole-4-carboxamide + L-glutamate + H(+) [RHEA:24793]
  L-glutamine + H2O = L-glutamate + NH4(+) [RHEA:15889]
Step 6 of 9: imidazoleglycerol-phosphate dehydratase (EC 4.2.1.19). Genes: hisB (FHU34_112073, A0A561VYP5)
  D-erythro-1-(imidazol-4-yl)glycerol 3-phosphate = 3-(imidazol-4-yl)-2-oxopropyl phosphate + H2O [RHEA:11040]
Step 7 of 9: histidinol-phosphate transaminase (EC 2.6.1.9). Genes: hisC (FHU34_112072, A0A561VYQ6)
  L-histidinol phosphate + 2-oxoglutarate = 3-(imidazol-4-yl)-2-oxopropyl phosphate + L-glutamate [RHEA:23744]
Step 8 of 9: histidinol-phosphatase (EC 3.1.3.15). Genes: FHU34_111260 (A0A561VWE7)
  L-histidinol phosphate + H2O = L-histidinol + phosphate [RHEA:14465]
Step 9 of 9: histidinol dehydrogenase (EC 1.1.1.23). Genes: hisD (FHU34_112071, A0A561VYR8)
  L-histidinol + 2 NAD(+) + H2O = L-histidine + 2 NADH + 3 H(+) [RHEA:20641]
